Organism: Carica papaya
Source: PlantRegMap
Method: promoter motif matches that lie in conserved elements or pass the FunTFBS conservation filter

Targets with a functional binding site (FunTFBS) (9):
evm.TU.supercontig_37.162, evm.TU.supercontig_144.24, evm.TU.supercontig_189.6, evm.TU.supercontig_18.237, evm.TU.supercontig_107.13, evm.TU.supercontig_12.307, evm.TU.supercontig_64.139, evm.TU.supercontig_136.1, evm.TU.supercontig_2.349

Targets with a motif in a conserved element (25):
evm.TU.contig_29362, evm.TU.supercontig_1.93, evm.TU.supercontig_136.74, evm.TU.supercontig_16.71, evm.TU.supercontig_238.6, evm.TU.supercontig_248.9, evm.TU.supercontig_250.5, evm.TU.supercontig_309.6, evm.TU.supercontig_334.3, evm.TU.supercontig_34.138, evm.TU.supercontig_34.59, evm.TU.supercontig_36.134, evm.TU.supercontig_38.8, evm.TU.supercontig_42.178, evm.TU.supercontig_44.99, evm.TU.supercontig_49.141, evm.TU.supercontig_5.129, evm.TU.supercontig_51.87, evm.TU.supercontig_55.18, evm.TU.supercontig_70.55, evm.TU.supercontig_75.25, evm.TU.supercontig_8.66, evm.TU.supercontig_81.1, evm.TU.supercontig_871.1, evm.TU.supercontig_898.2

Regulon: evm.TU.supercontig_14.18 targets
